Organism: Musa acuminata
Source: MapMan bin assignment (PLAZA 5.0)

Genes assigned to this bin (26):
Ma04_g37190 Ma11_g08330 Ma05_g24870 Ma10_g07100 Ma03_g04100 Ma05_g04030 Ma03_g08770 Ma06_g03500 Ma11_g08080 Ma10_g29920 Ma10_g26800 Ma09_g12460 Ma06_g15090 Ma07_g20070 Ma07_g16020 Ma09_g19670 Ma11_g07820 Ma06_g07750 Ma10_g31370 Ma07_g21140 Ma01_g18960 Ma07_g12370 Ma10_g23620 Ma03_g13280 Ma07_g21650
Ma10_g03810

MapMan bin: RNA biosynthesis > transcriptional regulation > C2C2 transcription factor superfamily > transcription factor (BBX-CO)
Identifier: 15.5.1.2
Parent bin: RNA biosynthesis > transcriptional regulation > C2C2 transcription factor superfamily
